Valine, leucine, and isoleucine metabolism in Enterovibrio norvegicus DSM 15893
Subsystem of EMBL GEMs Enterovibrio norvegicus DSM 15893, a genome-scale metabolic model of Enterovibrio norvegicus DSM 15893. It holds 16 reactions and 17 genes.
The model file names no subsystems; reactions are grouped by the subsystem or pathway that their identifiers have in BiGG, VMH, KEGG or MetaCyc, so a group may be only a fragment of its pathway.

reaction | equation | compartment | EC | gene rule | PMID
DHAD1: Dihydroxy-acid dehydratase (2,3-dihydroxy-3-methylbutanoate) | (R)-2,3-Dihydroxy-3-methylbutanoate => 3-Methyl-2-oxobutanoate + H2O | cytosol | 4.2.1.9 | ilvD [WP_017012297_1] or BM082_RS05080 [WP_017017338_1] | -
IPPS: 2-isopropylmalate synthase | 3-Methyl-2-oxobutanoate + Acetyl-CoA + H2O => 3-Carboxy-3-hydroxy-4-methylpentanoate + CoA + H+ | cytosol | 2.3.3.13 | leuA [WP_017010456_1] | -
IPPMIb: 2-isopropylmalate hydratase | 2-Isopropylmaleate + H2O <=> 3-Carboxy-3-hydroxy-4-methylpentanoate | cytosol | 4.2.1.33 | leuD [WP_017012140_1] and leuC [WP_074927977_1] | -
VALTA: Valine transaminase | 2-Oxoglutarate + L-Valine <=> 3-Methyl-2-oxobutanoate + L-Glutamate | cytosol | 2.6.1.6 | BM082_RS16320 [WP_017012296_1] | -
VPAMTr: Valine-pyruvate aminotransferase | 3-Methyl-2-oxobutanoate + L-Alanine => Pyruvate + L-Valine | cytosol | 2.6.1.66 | BM082_RS11160 [WP_017014569_1] | -
ACHBS: 2-aceto-2-hydroxybutanoate synthase | 2-Oxobutanoate + H+ + Pyruvate => (S)-2-Aceto-2-hydroxybutanoate + CO2 | cytosol | 2.2.1.6 | (xsc [WP_017009419_1] and ilvN [WP_017011283_1]) or (ilvN [WP_017011283_1] and BM082_RS17685 [WP_026024681_1]) or (ilvM [WP_017012295_1] and ilvG [WP_074927767_1]) | -
KARA2: Ketol-acid reductoisomerase (2-Acetolactate) | (S)-2-Aceto-2-hydroxybutanoate + H+ + NADPH <=> (R)-2,3-Dihydroxy-3-methylpentanoate + NADP+ | cytosol | 1.1.1.86 | ilvC [WP_017010497_1] | -
DHAD2: Dihydroxy-acid dehydratase (2,3-dihydroxy-3-methylpentanoate) | (R)-2,3-Dihydroxy-3-methylpentanoate => (S)-3-Methyl-2-oxopentanoate + H2O | cytosol | 4.2.1.9 | ilvD [WP_017012297_1] or BM082_RS05080 [WP_017017338_1] | -
ILETA: Isoleucine transaminase | 2-Oxoglutarate + L-Isoleucine <=> (S)-3-Methyl-2-oxopentanoate + L-Glutamate | cytosol | 2.6.1.42 | BM082_RS16320 [WP_017012296_1] | -
LEUTAi: Leucine transaminase (irreversible) | 4-Methyl-2-oxopentanoate + L-Glutamate => 2-Oxoglutarate + L-Leucine | cytosol | 2.6.1.67 | BM082_RS16320 [WP_017012296_1] | -
ACLS: Acetolactate synthase | H+ + 2 Pyruvate => (S)-2-Acetolactate + CO2 | cytosol | 2.2.1.6 | (xsc [WP_017009419_1] and ilvN [WP_017011283_1]) or (ilvN [WP_017011283_1] and BM082_RS17685 [WP_026024681_1]) or (ilvM [WP_017012295_1] and ilvG [WP_074927767_1]) | -
KARA1: Ketol-acid reductoisomerase (2,3-dihydroxy-3-methylbutanoate) | (R)-2,3-Dihydroxy-3-methylbutanoate + NADP+ <=> (S)-2-Acetolactate + H+ + NADPH | cytosol | 1.1.1.86 | ilvC [WP_017010497_1] | -
IPMD: 3-isopropylmalate dehydrogenase | 3-Carboxy-2-hydroxy-4-methylpentanoate + NAD+ => 3-Carboxy-4-methyl-2-oxopentanoate + H+ + NADH | cytosol | 1.1.1.85 | leuB [WP_074927979_1] | -
OMCDC: 2-Oxo-4-methyl-3-carboxypentanoate decarboxylation | 3-Carboxy-4-methyl-2-oxopentanoate + H+ => 4-Methyl-2-oxopentanoate + CO2 | cytosol | 1.1.1.85 | leuB [WP_074927979_1] (can also be spontaneous) | -
IPPMIa: 3-isopropylmalate dehydratase | 3-Carboxy-2-hydroxy-4-methylpentanoate <=> 2-Isopropylmaleate + H2O | cytosol | 4.2.1.33 | leuD [WP_017012140_1] and leuC [WP_074927977_1] | -
THRD_L: L-threonine deaminase | L-Threonine => 2-Oxobutanoate + Ammonium | cytosol | 4.3.1.19 | ilvA [WP_017014639_1] or BM082_RS22080 [WP_074928652_1] or BM082_RS22530 [WP_074928719_1] | -

Genes: xsc, ilvN, BM082_RS17685, ilvM, ilvG, ilvD, BM082_RS05080, BM082_RS16320, leuB, leuD, leuC, leuA, ilvC, ilvA, BM082_RS22080, BM082_RS22530, BM082_RS11160